# Biosynthesis of various plant secondary metabolites - Mageeibacillus indolicus
KEGG pathway clo00999
Organism: Mageeibacillus indolicus (Prokaryotes > Bacteria > Clostridia > Mageeibacillus)
Derived from the reference map by orthology, which does not show that the pathway is active here.
Class: Metabolism > Biosynthesis of other secondary metabolites

Reactions:
  L-Methionine => S-Adenosyl-L-methionine. Orthophosphate + Diphosphate + S-Adenosyl-L-methionine <=> ATP + L-Methionine + H2O (R00177, EC 2.5.1.6). Catalysed by S-adenosylmethionine synthetase: metK (HMPREF0868_0740).
  cis-beta-D-Glucosyl-2-hydroxycinnamate => cis-2-Hydroxycinnamate. cis-beta-D-Glucosyl-2-hydroxycinnamate + H2O <=> cis-2-Hydroxycinnamate + D-Glucose (R04998, EC 3.2.1.21). Catalysed by beta-glucosidase: HMPREF0868_0311, HMPREF0868_0312.
